Hydrogen sulfide biosynthesis in Martelella endophytica

Class: Sulfur metabolism. Proteins placed by automatic annotation (unreviewed entries).

Sub-pathway: sulfite from sulfate
Step 1 of 3: sulfate adenylyltransferase (EC 2.7.7.4). Genes: cysD (TM49_16785, A0A0D5LW78)
  sulfate + ATP + H(+) = adenosine 5'-phosphosulfate + diphosphate [RHEA:18133]
Step 1 of 3: sulfate adenylyltransferase (EC 2.7.7.4); adenylyl-sulfate kinase (EC 2.7.1.25). Genes: cysC (TM49_16780, A0A0D5LSP1)
  sulfate + ATP + H(+) = adenosine 5'-phosphosulfate + diphosphate [RHEA:18133]
  adenosine 5'-phosphosulfate + ATP = 3'-phosphoadenylyl sulfate + ADP + H(+) [RHEA:24152]
